Organism: Aliidiomarina sanyensis. Proteins placed by automatic annotation (unreviewed entries).

Sub-pathway: N-formimidoyl-L-glutamate from L-histidine
Step 1 of 3: histidine ammonia-lyase (EC 4.3.1.3). Genes: hutH (CWE11_08060, A0A432WG97)
  L-histidine = trans-urocanate + NH4(+) [RHEA:21232]
Step 2 of 3: urocanate hydratase (EC 4.2.1.49). Genes: hutU (CWE11_08055, A0A432WG12)
  4-imidazolone-5-propanoate = trans-urocanate + H2O [RHEA:13101]
Step 3 of 3: imidazolonepropionase (EC 3.5.2.7). Genes: hutI (CWE11_08045, A0A432WG73)
  4-imidazolone-5-propanoate + H2O = N-formimidoyl-L-glutamate [RHEA:23660]

Pathway: L-histidine degradation into L-glutamate (amino-acid degradation) in Aliidiomarina sanyensis.
